Vasopressin-regulated water reabsorption - Mandrillus leucophaeus (drill)
KEGG pathway mleu04962
Organism: Mandrillus leucophaeus (drill) (Eukaryotes > Animals > Mammals > Primates)
The steps and any description are KEGG's general ones. This genome's genes are matched to them by orthology.
Class: Organismal Systems > Excretory system

In the kidney, the antidiuretic hormone vasopressin (AVP) is a critical regulator of water homeostasis by controlling the water movement from lumen to the interstitium for water reabsorption and adjusting the urinary water excretion. In normal physiology, AVP is secreted into the circulation by the posterior pituitary gland, in response to an increase in serum osmolality or a decrease in effective circulating volume. When reaching the kidney, AVP binds to V2 receptors on the basolateral surface of the collecting duct epithelium, triggering a G-protein-linked signaling cascade, which leads to water channel aquaporin-2 (AQP2) vesicle insertion into the apical plasma membrane. This results in higher water permeability in the collecting duct and, driven by an osmotic gradient, pro-urinary water then passes the membrane through AQP2 and leaves the cell on the basolateral side via AQP3 and AQP4 water channels, which are constitutively expressed on the basolateral side of these cells. When isotonicity is restored, reduced blood AVP levels results in AQP2 internalization, leaving the apical membrane watertight again.

Interactions and regulation (reference wiring, genes placed by orthology)
* Key: -> activation, -| inhibition, => induced expression, =| repressed expression, --- binding, -+- dissociation, ..> indirect effect, -/- lost interaction, ... state change.
* VAMP2 --- STX4
* AVPR2 -> 105548339 [GNAS]/105548340 [GNAS]
* 105548339 [GNAS]/105548340 [GNAS] -> ADCY6/ADCY3/ADCY9
* ADCY6/ADCY3/ADCY9 -> 3',5'-Cyclic AMP
* 3',5'-Cyclic AMP -> PRKACG/PRKACB/PRKACA
* PRKACG/PRKACB/PRKACA -> ARHGDIG/ARHGDIB/ARHGDIA; CREB1 group (CREB1, CREB3L3, CREB3, CREB3L2, CREB3L4, CREB3L1, CREB5)
* PRKACG/PRKACB/PRKACA -> AQP2 (phosphorylation)
* CREB1 group => AQP2

Genes
* AVPR2 (105555361): arginine vasopressin receptor 2 [K04228]
* PRKACG (105532068): cAMP-dependent protein kinase catalytic subunit gamma [K04345; EC 2.7.11.11]
* PRKACB (105538055): cAMP-dependent protein kinase catalytic subunit beta isoform X1 [K04345; EC 2.7.11.11]
* PRKACA (105540992): cAMP-dependent protein kinase catalytic subunit alpha isoform X1 [K04345; EC 2.7.11.11]
* 105548339: guanine nucleotide-binding protein G(s) subunit alpha isoforms XLas isoform X1 [K04632]
* 105548340: neuroendocrine secretory protein 55 [K04632]
* DCTN1 (105540189): dynactin subunit 1 isoform X1 [K04648]
* CREB1 (105549382): cyclic AMP-responsive element-binding protein 1 isoform X1 [K05870]
* NSF (105555139): vesicle-fusing ATPase isoform X1 [K06027; EC 3.6.4.6]
* RAB5A (105530773): ras-related protein Rab-5A isoform X1 [K07887]
* RAB5B (105531948): ras-related protein Rab-5B isoform X1 [K07888]
* RAB5C (105552963): ras-related protein Rab-5C isoform X1 [K07889]
* RAB11A (105530697): ras-related protein Rab-11A isoform X1 [K07904]
* RAB11B (105529176): ras-related protein Rab-11B [K07905]
* ADCY3 (105534027): adenylate cyclase type 3 [K08043; EC 4.6.1.1]
* ADCY6 (105544918): adenylate cyclase type 6 isoform X1 [K08046; EC 4.6.1.1]
* ADCY9 (105541508): adenylate cyclase type 9 [K08049; EC 4.6.1.1]
* CREB5 (105533710): cyclic AMP-responsive element-binding protein 5 isoform X1 [K09047]
* CREB3L3 (105530028): LOW QUALITY PROTEIN: cyclic AMP-responsive element-binding protein 3-like protein 3 [K09048]
* CREB3 (105539715): cyclic AMP-responsive element-binding protein 3 [K09048]
* CREB3L2 (105550535): cyclic AMP-responsive element-binding protein 3-like protein 2 [K09048]
* CREB3L4 (105554054): cyclic AMP-responsive element-binding protein 3-like protein 4 [K09048]
* CREB3L1 (105554841): cyclic AMP-responsive element-binding protein 3-like protein 1 [K09048]
* AQP2 (105528106): aquaporin-2 [K09865]
* AQP4 (105545217): aquaporin-4 [K09866]
* AQP3 (105539653): aquaporin-3 [K09876]
* DYNC1H1 (105547981): LOW QUALITY PROTEIN: cytoplasmic dynein 1 heavy chain 1 [K10413]
* DYNC2H1 (105542754): cytoplasmic dynein 2 heavy chain 1 [K10414]
* DYNC1I1 (105535573): cytoplasmic dynein 1 intermediate chain 1 isoform X1 [K10415]
* DYNC1I2 (105548072): cytoplasmic dynein 1 intermediate chain 2 isoform X1 [K10415]
* DYNC1LI1 (105543427): cytoplasmic dynein 1 light intermediate chain 1 isoform X1 [K10416]
* DYNC1LI2 (105545122): cytoplasmic dynein 1 light intermediate chain 2 [K10416]
* DYNC2LI1 (105538354): cytoplasmic dynein 2 light intermediate chain 1 [K10417]
* DYNLL1 (105527933): dynein light chain 1, cytoplasmic [K10418]
* DYNLL2 (105539097): dynein light chain 2, cytoplasmic isoform X1 [K10418]
* DCTN2 (105545578): dynactin subunit 2 isoform X1 [K10424]
* DCTN4 (105543419): dynactin subunit 4 isoform X1 [K10426]
* DCTN5 (105545141): dynactin subunit 5 isoform X1 [K10427]
* DCTN6 (105538008): dynactin subunit 6 [K10428]
* ARHGDIG (105529684): rho GDP-dissociation inhibitor 3 isoform X1 [K12462]
* ARHGDIB (105547281): rho GDP-dissociation inhibitor 2 isoform X1 [K12462]
* ARHGDIA (105550635): rho GDP-dissociation inhibitor 1 isoform X1 [K12462]
* STX4 (105541461): syntaxin-4 isoform X1 [K13502]
* VAMP2 (105549850): vesicle-associated membrane protein 2 [K13504]
